Organism: Triticum aestivum
Source: MapMan bin assignment (PLAZA 5.0)

Genes assigned to this bin (3):
- LOC123145980 (protein transport protein sec31)
- LOC123128832 (uncharacterized LOC123128832)
- LOC123139280 (uncharacterized LOC123139280)

MapMan bin: Protein biosynthesis > organelle machinery > mitochondrial ribosome > small ribosomal subunit proteome > component mtRPS15
Identifier: 17.7.1.2.13
Parent bin: Protein biosynthesis > organelle machinery > mitochondrial ribosome > small ribosomal subunit proteome
